Nucleotide excision repair - Stenotrophomonas indicatrix
KEGG pathway sinc03420
Organism: Stenotrophomonas indicatrix (Prokaryotes > Bacteria > other Gammaproteobacteria > Stenotrophomonas)
Derived from the reference map by orthology, which does not show that the pathway is active here.
Class: Genetic Information Processing > Replication and repair

[Genes]
- mfd (DAIF1_12820): transcription-repair-coupling factor [K03723; EC 5.6.2.4]
- uvrA_1 (DAIF1_11870): UvrABC system protein A [K03701]
- uvrA_2 (DAIF1_21290): UvrABC system protein A [K03701]
- uvrB (DAIF1_14710): UvrABC system protein B [K03702]
- uvrC (DAIF1_14920): UvrABC system protein C [K03703]
- recB_1 (DAIF1_10860): RecBCD enzyme subunit RecB [K03657; EC 5.6.2.4]
- uvrD (DAIF1_40900): DNA helicase II [K03657; EC 5.6.2.4]
- polA_2 (DAIF1_40780): DNA polymerase I [K02335; EC 2.7.7.7]
- ligA_1 (DAIF1_26820): DNA ligase [K01972; EC 6.5.1.2]
